Tetrahydrofolate interconversion in Xylona heveae TC161

Class: One-carbon metabolism. Proteins placed by automatic annotation (unreviewed entries).

Member: glycine hydroxymethyltransferase (EC 2.1.2.1). Genes: L228DRAFT_245494 (A0A161TEZ6), L228DRAFT_253758 (A0A165FVJ9)
  (6R)-5,10-methylene-5,6,7,8-tetrahydrofolate + glycine + H2O = (6S)-5,6,7,8-tetrahydrofolate + L-serine [RHEA:15481]
Member: formate--tetrahydrofolate ligase (EC 6.3.4.3). Genes: L228DRAFT_251569 (A0A164ZEV1)
  (6S)-5,6,7,8-tetrahydrofolate + formate + ATP = (6R)-10-formyltetrahydrofolate + ADP + phosphate [RHEA:20221]
Other members. Genes: L228DRAFT_240850 (A0A165ADV6), L228DRAFT_75237 (A0A165ITK6)
